Clostridium baratii C161

Carbohydrate-active enzymes of this genome, by CAZy family (locus or protein name [GenBank protein]).
Taxonomy ID: 1561
Lineage: cellular organisms; Bacteria; Bacillati; Bacillota; Clostridia; Eubacteriales; Clostridiaceae; Clostridium
Glycoside Hydrolases (GH) in 52 proteins; GlycosylTransferases (GT) in 30 proteins; Carbohydrate Esterases (CE) in 8 proteins; Carbohydrate-Binding Modules (CBM) in 15 proteins

GH1 (10): QJR52_08975 (LacG) [WWU73627.1]; QJR52_11240 [WWU74064.1]; QJR52_08545 [WWU73544.1]; QJR52_07895 [WWU73417.1]; QJR52_10120 [WWU73848.1]; QJR52_01755 [WWU75135.1]; QJR52_07760 [WWU73391.1]; QJR52_09410 [WWU73712.1]; QJR52_02670 [WWU75314.1]; QJR52_05755 [WWU75901.1]
GH2 (1): QJR52_07505 (UidA) [WWU76235.1]
GH2+CBM71+CBM71 (1): QJR52_02280 [WWU75238.1]
GH3 (4): QJR52_07510 [WWU76236.1]; QJR52_07520 [WWU76238.1]; QJR52_11310 [WWU74078.1]; QJR52_08105 (NagZ) [WWU73458.1]
GH4 (2): QJR52_11335 [WWU74083.1]; QJR52_12100 [WWU74224.1]
GH18 (1): QJR52_10580 [WWU73938.1]
GH18+CBM5 (2): QJR52_01005 [WWU74987.1]; QJR52_07850 [WWU73408.1]
GH18+CBM5+CBM5 (1): QJR52_01125 [WWU75011.1]
GH20 (1): QJR52_00845 [WWU74958.1]
GH23 (1): QJR52_10005 [WWU73826.1]
GH24 (1): QJR52_06905 [WWU76121.1]
GH25 (3): QJR52_06540 [WWU76052.1]; QJR52_02590 [WWU75298.1]; QJR52_06860 [WWU76113.1]
GH30 (1): QJR52_11250 [WWU74066.1]
GH31 (1): QJR52_00790 [WWU74947.1]
GH32 (1): QJR52_08205 [WWU73476.1]
GH35 (1): QJR52_12765 [WWU74327.1]
GH38 (2): QJR52_00835 [WWU74956.1]; QJR52_02660 [WWU75312.1]
GH63 (1): QJR52_00480 (YgjK) [WWU74885.1]
GH73 (1): QJR52_06800 [WWU76103.1]
GH77 (1): QJR52_01335 (MalQ) [WWU75052.1]
GH84+CBM32 (1): QJR52_02275 [WWU75237.1]
GH85+CBM32 (1): QJR52_08555 [WWU73546.1]
GH125 (1): QJR52_00805 [WWU74950.1]
GH126 (1): QJR52_10000 [WWU73825.1]
GH170 (2): QJR52_01055 [WWU74997.1]; QJR52_12105 [WWU74225.1]
GH190 (1): QJR52_14040 [WWU74557.1]
GHnc (1): QJR52_08630 [WWU73560.1]
GT1 (2): QJR52_14275 (PssE) (fragment) [WWU74604.1]; QJR52_14280 (PssD) (fragment) [WWU74605.1]
GT2 (9): QJR52_02210 [WWU75225.1]; QJR52_01150 [WWU75016.1]; QJR52_04760 [WWU75714.1]; QJR52_14310 [WWU74611.1]; QJR52_14240 [WWU74597.1]; QJR52_14315 [WWU74612.1]; QJR52_03705 [WWU75515.1]; QJR52_01680 [WWU75120.1]; QJR52_15170 [WWU74747.1]
GT4 (5): QJR52_12045 [WWU74213.1]; QJR52_01665 [WWU75117.1]; QJR52_12065 [WWU74217.1]; QJR52_01660 [WWU75116.1]; QJR52_01670 [WWU75118.1]
GT5 (2): QJR52_15435 (GlgA) [WWU74793.1]; QJR52_15475 (GlgA) [WWU74797.1]
GT14 (1): QJR52_01695 [WWU75123.1]
GT28 (2): QJR52_03745 [WWU75523.1]; QJR52_11975 [WWU74199.1]
GT35 (3): QJR52_15440 [WWU74794.1]; QJR52_15480 [WWU74798.1]; QJR52_00005 (fragment) [WWU74807.1]
GT51 (2): QJR52_10350 [WWU73893.1]; QJR52_04285 [WWU75625.1]
GT84+GH189+GH94 (1): QJR52_01395 [WWU75064.1]
GT119 (3): QJR52_00505 [WWU74890.1]; QJR52_11460 (RodA) [WWU74108.1]; QJR52_05115 (SpovE) [WWU75781.1]
CE4 (5): QJR52_05070 (PdaA) [WWU75772.1]; QJR52_12195 [WWU74243.1]; QJR52_04865 [WWU76306.1]; QJR52_03210 [WWU75418.1]; QJR52_03585 [WWU75491.1]
CE7 (1): QJR52_08590 [WWU73553.1]
CE9 (1): QJR52_11760 (NagA) [WWU74163.1]
CE20 (1): QJR52_10115 [WWU73847.1]
CBM12 (1): QJR52_13765 [WWU74503.1]
CBM32+CBM32+CBM32+CBM51+CBM32+CBM51+CBM51 (1): QJR52_11315 [WWU74079.1]
CBM32+GH136 (1): QJR52_09020 [WWU73636.1]
CBM48+GH13 (3): QJR52_15430 (GlgB) [WWU76360.1]; QJR52_01340 (PulA) [WWU75053.1]; QJR52_05770 (PulA) [WWU75903.1]
CBM50 (1): QJR52_12025 [WWU74209.1]
CBMnc+CBMnc+GH136 (1): QJR52_08710 [WWU73576.1]